Drug metabolism - other enzymes - Falco rusticolus (gyrfalcon)
KEGG pathway frs00983
Organism: Falco rusticolus (gyrfalcon) (Eukaryotes > Animals > Birds > Falconiformes)
Derived from the reference map by orthology, which does not show that the pathway is active here.
Only part of this genome's gene assignments is listed here.
Class: Metabolism > Xenobiotics biodegradation and metabolism

Reactions
  Capecitabine (JAN/USP/INN) => 5'-Deoxy-5-fluorocytidine. Capecitabine + H2O <=> 5'-Deoxy-5-fluorocytidine + 1-Pentanol + CO2 (R08220, EC 3.1.1.1). Catalysed by carboxylesterase 1: 119157675.
  Fluorouracil (JP19/USP/INN) => 5,6-Dihydro-5-fluorouracil. 5-FU + NADPH + H+ <=> 5,6-Dihydro-5-fluorouracil + NADP+ (R08226, EC 1.3.1.2). Catalysed by dihydropyrimidine dehydrogenase (NADP+): DPYD (119155408).
  alpha-Fluoro-beta-ureidopropionic acid => alpha-Fluoro-beta-alanine. alpha-Fluoro-beta-ureidopropionic acid + H2O <=> alpha-Fluoro-beta-alanine + CO2 + Ammonia (R08228, EC 3.5.1.6). Catalysed by beta-ureidopropionase: UPB1 (119158753).
  Fluorouracil (JP19/USP/INN) <=> 5-Fluorouridine. 5-FU + alpha-D-Ribose 1-phosphate <=> 5-Fluorouridine + Orthophosphate (R08229, EC 2.4.2.3). Catalysed by uridine phosphorylase: UPP1 (119144824).
  5-Fluorouridine => 5-Fluorouridine monophosphate. 5-Fluorouridine + ATP <=> 5-Fluorouridine monophosphate + ADP (R08232, EC 2.7.1.48). Catalysed by uridine kinase: 119150063, UCK1 (119153332), UCKL1 (119154580), UCK2 (119155619).
  5-Fluorouridine monophosphate => 5-Fluorouridine diphosphate. ATP + 5-Fluorouridine monophosphate <=> ADP + 5-Fluorouridine diphosphate (R11891, EC 2.7.4.14). Catalysed by UMP-CMP kinase: CMPK1 (119155323).
  5-Fluorouridine diphosphate => 5-Fluorodeoxyuridine diphosphate. 5-Fluorodeoxyuridine diphosphate + Thioredoxin disulfide + H2O <=> 5-Fluorouridine diphosphate + Thioredoxin (R11893, EC 1.17.4.1). Catalysed by ribonucleoside-diphosphate reductase subunit M1: RRM1 (119143279); ribonucleoside-diphosphate reductase subunit M2: RRM2B (119144442), RRM2 (119150186).
  5-Fluorodeoxyuridine triphosphate => 5-Fluorodeoxyuridine monophosphate. 5-Fluorodeoxyuridine triphosphate + H2O <=> 5-Fluorodeoxyuridine monophosphate + Diphosphate (R11896, EC 3.6.1.23). Catalysed by dUTP diphosphatase: DUT (119151400).
  5-Fluorodeoxyuridine monophosphate => 5-Fluorodeoxyuridine diphosphate. ATP + 5-Fluorodeoxyuridine monophosphate <=> ADP + 5-Fluorodeoxyuridine diphosphate (R11892, EC 2.7.4.14). Catalysed by UMP-CMP kinase: CMPK1.
  Floxuridine (USP/INN) => 5-Fluorodeoxyuridine monophosphate. 5-Fluorodeoxyuridine + ATP <=> 5-Fluorodeoxyuridine monophosphate + ADP (R08233, EC 2.7.1.21). Catalysed by thymidine kinase: TK1 (119154969), TK2 (119157800).
  Fluorouracil (JP19/USP/INN) => 5-Fluorouridine monophosphate. 5-FU + 5-Phospho-alpha-D-ribose 1-diphosphate <=> 5-Fluorouridine monophosphate + Diphosphate (R08231, EC 2.4.2.10). Catalysed by uridine monophosphate synthetase: UMPS (119152707).
  Mercaptopurine (INN) => 6-Thiourate. 6-Mercaptopurine + 2 H2O + 2 Oxygen <=> 6-Thiourate + 2 Hydrogen peroxide (R08235, EC 1.17.3.2). Catalysed by xanthine dehydrogenase/oxidase: XDH (119155969).
  Mercaptopurine (INN) => 6-Methylmercaptopurine. 6-Mercaptopurine + S-Adenosyl-L-methionine <=> 6-Methylmercaptopurine + S-Adenosyl-L-homocysteine (R08236, EC 2.1.1.67). Catalysed by thiopurine S-methyltransferase: TPMT (119145282).
  6-Methylmercaptopurine => 6-Methylthiopurine 5'-monophosphate ribonucleotide. 6-Methylmercaptopurine + 5-Phospho-alpha-D-ribose 1-diphosphate <=> 6-Methylthiopurine 5'-monophosphate ribonucleotide + Diphosphate (R08238, EC 2.4.2.8). Catalysed by hypoxanthine phosphoribosyltransferase: HPRT1 (119157377), 119158056.
  Mercaptopurine (INN) => 6-Thioinosine-5'-monophosphate. 6-Mercaptopurine + 5-Phospho-alpha-D-ribose 1-diphosphate <=> 6-Thioinosine-5'-monophosphate + Diphosphate (R08237, EC 2.4.2.8). Catalysed by hypoxanthine phosphoribosyltransferase: HPRT1, 119158056.
  6-Thioinosine-5'-monophosphate => 6-Methylthiopurine 5'-monophosphate ribonucleotide. 6-Thioinosine-5'-monophosphate + S-Adenosyl-L-methionine <=> 6-Methylthiopurine 5'-monophosphate ribonucleotide + S-Adenosyl-L-homocysteine (R08239, EC 2.1.1.67). Catalysed by thiopurine S-methyltransferase: TPMT.
  6-Thioxanthine 5'-monophosphate => 6-Thioguanosine monophosphate. 6-Thioxanthine 5'-monophosphate + ATP + L-Glutamine + H2O <=> 6-Thioguanosine monophosphate + AMP + Diphosphate + L-Glutamate (R08244, EC 6.3.5.2). Catalysed by GMP synthase (glutamine-hydrolysing): GMPS (119156903).
  6-Thioguanosine monophosphate => 6-Methylthioguanosine monophosphate. 6-Thioguanosine monophosphate + S-Adenosyl-L-methionine <=> 6-Methylthioguanosine monophosphate + S-Adenosyl-L-homocysteine (R08246, EC 2.1.1.67). Catalysed by thiopurine S-methyltransferase: TPMT.
  Tioguanine (INN) => 6-Thioguanosine monophosphate. Thioguanine + 5-Phospho-alpha-D-ribose 1-diphosphate <=> 6-Thioguanosine monophosphate + Diphosphate (R08245, EC 2.4.2.8). Catalysed by hypoxanthine phosphoribosyltransferase: HPRT1, 119158056.
  N-Acetylisoniazid => Isonicotinic acid + Acetylhydrazine. N-Acetylisoniazid + H2O <=> Acetylhydrazine + Isonicotinic acid (R08249, EC 3.1.1.1). Catalysed by carboxylesterase 1: 119157675.
  Isoniazid (JP19/USP/INN) => Hydrazine + Isonicotinic acid. Isoniazid + H2O <=> Isonicotinic acid + Hydrazine (R08251, EC 3.1.1.1). Catalysed by carboxylesterase 1: 119157675.
  Irinotecan (INN) => SN-38. Irinotecan + H2O <=> SN-38 + 1,4'-Bipiperidine-1'-carboxylic acid (R08255, EC 3.1.1.1). Catalysed by carboxylesterase 1: 119157675.
  SN38 glucuronide => SN-38. SN38 glucuronide + H2O <=> SN-38 + D-Glucuronate (R08260, EC 3.2.1.31). Catalysed by beta-glucuronidase: GUSB (119142159).
  NPC => SN-38. NPC + H2O <=> SN-38 + 4-Amino-1-piperidinecarboxylic acid (R08258, EC 3.1.1.1). Catalysed by carboxylesterase 1: 119157675.
